A KEGG organism pathway
Organism: Mesobacillus jeotgali (Prokaryotes > Bacteria > Bacilli > Mesobacillus)
The steps and any description are KEGG's general ones. This genome's genes are matched to them by orthology.

[Reactions]
* Catechol => 2-Hydroxymuconate semialdehyde. Catechol + Oxygen <=> 2-Hydroxymuconate semialdehyde (R00816, EC 1.13.11.2). Catalysed by catechol 2,3-dioxygenase: FOF60_20030.
* 2-Hydroxymuconate <=> gamma-Oxalocrotonate (R03966, EC 5.3.2.6). Catalysed by 4-oxalocrotonate tautomerase: FOF60_23560.
* 3-Oxoadipyl-CoA => Succinyl-CoA + Acetyl-CoA. Succinyl-CoA + Acetyl-CoA <=> CoA + 3-Oxoadipyl-CoA (R00829, EC 2.3.1.16). Catalysed by acetyl-CoA acyltransferase: FOF60_05000, FOF60_20875.
* 3-Oxopimeloyl-CoA => Glutaryl-CoA. 3-Oxopimeloyl-CoA + CoA <=> Glutaryl-CoA + Acetyl-CoA (R05586, EC 2.3.1.16). Catalysed by acetyl-CoA acyltransferase: FOF60_05000, FOF60_20875.
* Crotonoyl-CoA => (S)-3-Hydroxybutanoyl-CoA. (S)-3-Hydroxybutanoyl-CoA <=> Crotonoyl-CoA + H2O (R03026, EC 4.2.1.17). Catalysed by enoyl-CoA hydratase: FOF60_09360; enoyl-CoA hydratase: FOF60_18365.
* (S)-3-Hydroxybutanoyl-CoA => Acetoacetyl-CoA. (S)-3-Hydroxybutanoyl-CoA + NADP+ <=> Acetoacetyl-CoA + NADPH + H+ (R01976, EC 1.1.1.157). Catalysed by 3-hydroxybutyryl-CoA dehydrogenase: FOF60_02240, FOF60_09375, FOF60_23480.
* Acetoacetyl-CoA => Acetyl-CoA. 2 Acetyl-CoA <=> CoA + Acetoacetyl-CoA (R00238, EC 2.3.1.16, 2.3.1.9). Catalysed by acetyl-CoA C-acetyltransferase: FOF60_12395, FOF60_16505; acetyl-CoA acyltransferase: FOF60_05000, FOF60_20875.
* Glutaryl-CoA => Glutaconyl-1-CoA. Glutaryl-CoA + Acceptor <=> Glutaconyl-1-CoA + Reduced acceptor (R05579, EC 1.3.99.32). Catalysed by glutaryl-CoA dehydrogenase (non-decarboxylating): FOF60_12340.
* 3-Sulfocatechol => 2-Hydroxymuconate. 3-Sulfocatechol + Oxygen + H2O <=> 2-Hydroxymuconate + Sulfite (R07795, EC 1.13.11.2). Catalysed by catechol 2,3-dioxygenase: FOF60_20030.

This pathway is Benzoate degradation - Mesobacillus jeotgali.
KEGG pathway mjo00362
Class: Metabolism > Xenobiotics biodegradation and metabolism
